One subsystem of EMBL GEMs Shewanella japonica KCTC 22435, a genome-scale metabolic model of Shewanella japonica KCTC 22435: 6 reactions and 3 genes.
The model file names no subsystems; reactions are grouped by the subsystem or pathway that their identifiers have in BiGG, VMH, KEGG or MetaCyc, so a group may be only a fragment of its pathway.

1. Lysine oxygenase, EC 1.13.12.2
   L-Lysine + O2 -> CO2 + H+ + H2O + 5-Aminopentanamide  (cytosol)

2. APENTAMAH, EC 3.5.1.30
   H2O + 5-Aminopentanamide -> 5-Aminopentanoate + Ammonia  (cytosol)

3. 5-aminopentanoate:2-oxoglutarate aminotransferase, EC 2.6.1.48
   2-Oxoglutarate + 5-Aminopentanoate <-> L-Glutamate + 5-Oxopentanoate  (cytosol)

4. Glutarate-semialdehyde:NAD+ oxidoreductase, EC 1.2.1.20
   H2O + Nicotinamide adenine dinucleotide + 5-Oxopentanoate -> 2 H+ + Nicotinamide adenine dinucleotide - reduced + Glutarate  (cytosol)
   Genes: WP_012155714.1 or WP_080915192.1

5. Glutaryl-CoA synthetase, EC 6.2.1.6
   ATP + Coenzyme A + Glutarate -> ADP + Phosphate + Glutaryl-CoA  (cytosol)
   Genes: WP_055023354.1

6. Glutaryl-CoA dehydrogenase (citosol), EC 1.3.99.7
   Flavin adenine dinucleotide oxidized + H+ + Glutaryl-CoA -> Crotonoyl-CoA + CO2 + Flavin adenine dinucleotide reduced  (cytosol)

Genes: WP_055023354.1, WP_012155714.1, WP_080915192.1

Subsystem: Lysine metabolism